One subsystem of EMBL GEMs Bradyrhizobium erythrophlei GAS138, a genome-scale metabolic model of Bradyrhizobium erythrophlei GAS138: 11 reactions and 24 genes.
The model file names no subsystems; reactions are grouped by the subsystem or pathway that their identifiers have in BiGG, VMH, KEGG or MetaCyc, so a group may be only a fragment of its pathway.

1. Alanyl aminopeptidase (cys-gly), EC 3.4.13.18
   Cys-Gly + H2O -> L-Cysteine + Glycine  (cytosol)
   Genes: WP_079602343.1 or WP_079605635.1

2. Cysteine synthase  Thiosulfate, EC 2.5.1.47, 2.5.1.49, 4.2.99.8
   O-Acetyl-L-serine + Reduced thioredoxin + Thiosulfate <-> Acetate + L-Cysteine + H+ + Sulfite + Oxidized thioredoxin  (cytosol)

3. Cysteine Desulfhydrase, EC 4.4.1.8
   L-Cysteine + H2O -> Hydrogen sulfide + Ammonium + Pyruvate  (cytosol)
   Genes: WP_079600214.1 or WP_079602814.1 or WP_079602881.1

4. Cysteine synthase, EC 2.5.1.65
   O-Acetyl-L-serine + Hydrogen sulfide -> Acetate + L-Cysteine + H+  (cytosol)
   Genes: WP_079602820.1 or WP_079603273.1 or WP_079603473.1

5. Sulfate adenyltransferase, EC 2.7.7.4
   ATP + GTP + H2O + Sulfate -> Adenosine 5'-phosphosulfate + GDP + Phosphate + Diphosphate  (cytosol)
   Genes: WP_079603859.1 or (WP_079602265.1 and WP_079607751.1) or (WP_079605983.1 and WP_079607751.1)

6. Adenylyl-sulfate kinase, EC 2.7.1.25
   Adenosine 5'-phosphosulfate + ATP -> ADP + H+ + 3'-Phosphoadenylyl sulfate  (cytosol)
   Genes: WP_079600971.1

7. Phosphoadenylyl-sulfate reductase (thioredoxin), EC 1.8.4.8
   3'-Phosphoadenylyl sulfate + Reduced thioredoxin -> 2 H+ + Adenosine 3',5'-bisphosphate + Sulfite + Oxidized thioredoxin  (cytosol)
   Genes: WP_079605588.1 or WP_079606493.1

8. 3',5'-bisphosphate nucleotidase, EC 3.1.3.7
   H2O + Adenosine 3',5'-bisphosphate -> AMP + Phosphate  (cytosol)
   Genes: WP_079600255.1 or WP_079603323.1 or WP_079605175.1

9. Phosphoadenylyl-sulfate reductase (glutaredoxin), EC 1.8.4.8
   Glutaredoxin (reduced) + 3'-Phosphoadenylyl sulfate -> Glutaredoxin (oxidized) + 2 H+ + Adenosine 3',5'-bisphosphate + Sulfite  (cytosol)
   Genes: WP_079604151.1 or WP_079607848.1

10. Serine O-acetyltransferase, EC 2.3.1.30
   Acetyl-CoA + L-Serine <-> O-Acetyl-L-serine + CoA  (cytosol)
   Genes: WP_079602591.1 or WP_079603691.1 or WP_079604028.1

11. O-acetyl-L-serine sulfhydrylase, EC 2.5.1.47
   O-Acetyl-L-serine + Thiosulfate -> Acetate + S-Sulfo-L-cysteine  (cytosol)
   Genes: WP_079600271.1

Subsystem: Cysteine Metabolism